Lysine biosynthesis in Burkholderia cepacia ATCC 25416

Genome GCF_003546465.1 (Betaproteobacteria); 12 of 12 orthologous groups present.

- MetL1, Aspartate kinase (COG0527; EC 2.7.2.4): DM41_RS01140 (WP_027787050.1, 417 aa)
  L-aspartate + ATP = 4-phospho-L-aspartate + ADP
- Asd, Aspartate-semialdehyde dehydrogenase (COG0136; EC 1.2.1.11): DM41_RS34445 (WP_027791140.1, 373 aa)
  L-aspartate 4-semialdehyde + phosphate + NADP(+) = 4-phospho-L-aspartate + NADPH + H(+)
- DapA, 4-hydroxy-tetrahydrodipicolinate synthase (COG0329; EC 4.3.3.7): DM41_RS00110 (WP_011548553.1, 307 aa), DM41_RS00670 (WP_027791957.1, 305 aa), DM41_RS01520 (WP_027786986.1, 301 aa), DM41_RS06190 (WP_027788980.1, 297 aa), DM41_RS22075 (WP_027792146.1, 314 aa), DM41_RS29150 (WP_027790241.1, 309 aa), DM41_RS29315 (WP_027790272.1, 298 aa), DM41_RS30685 (WP_027790500.1, 304 aa), DM41_RS35665 (WP_011547925.1, 306 aa)
  L-aspartate 4-semialdehyde + pyruvate = (2S,4S)-4-hydroxy-2,3,4,5-tetrahydrodipicolinate + H2O + H(+)
- DapB, 4-hydroxy-tetrahydrodipicolinate reductase (COG0289; EC 1.17.1.8): DM41_RS10660 (WP_021159286.1, 265 aa)
  (1) (S)-2,3,4,5-tetrahydrodipicolinate + NAD(+) + H2O = (2S,4S)-4-hydroxy-2,3,4,5-tetrahydrodipicolinate + NADH + H(+). (2) (S)-2,3,4,5-tetrahydrodipicolinate + NADP(+) + H2O = (2S,4S)-4-hydroxy-2,3,4,5-tetrahydrodipicolinate + NADPH + H(+)
- DapD, Tetrahydrodipicolinate N-succinyltransferase (COG2171; EC 2.3.1.117): DM41_RS19315 (WP_014896723.1, 275 aa)
  (S)-2,3,4,5-tetrahydrodipicolinate + succinyl-CoA + H2O = (S)-2-succinylamino-6-oxoheptanedioate + CoA
- AbgB, N-acetyldiaminopimelate deacetylase (COG1473; EC 3.5.1.47): DM41_RS00500 (WP_027791933.1, 395 aa), DM41_RS16945 (WP_027787433.1, 387 aa), DM41_RS20745 (WP_027792816.1, 395 aa), DM41_RS29235 (WP_027790257.1, 391 aa), DM41_RS30355 (WP_027790445.1, 396 aa), DM41_RS32180 (WP_088611412.1, 377 aa), DM41_RS38610 (WP_027791845.1, 394 aa), DM41_RS39980 (WP_027789446.1, 395 aa)
  N-acetyl-(2S,6S)-2,6-diaminopimelate + H2O = (2S,6S)-2,6-diaminopimelate + acetate
- DapF, Diaminopimelate epimerase (COG0253; EC 5.1.1.7): DM41_RS06930 (WP_027788876.1, 289 aa), DM41_RS29370 (WP_027790282.1, 276 aa)
  (2S,6S)-2,6-diaminopimelate = meso-2,6-diaminopimelate
- LysA, Diaminopimelate decarboxylase (COG0019; EC 4.1.1.20): DM41_RS21325 (WP_027792017.1, 391 aa), DM41_RS24950 (WP_027789542.1, 412 aa)
  meso-2,6-diaminopimelate + H(+) = L-lysine + CO2
- ARO8, 2-aminoadipate aminotransferase (COG1167; EC 2.6.1.39): DM41_RS03010 (WP_027786792.1, 486 aa), DM41_RS03025 (WP_021158541.1, 393 aa), DM41_RS19420 (WP_027792593.1, 505 aa), DM41_RS22250 (WP_027792178.1, 447 aa), DM41_RS23830 (WP_027792439.1, 470 aa), DM41_RS23845 (WP_027792441.1, 474 aa), DM41_RS24970 (WP_027789545.1, 492 aa), DM41_RS26135 (WP_027789735.1, 473 aa), DM41_RS30450 (WP_027790461.1, 503 aa), DM41_RS31015 (WP_049097938.1, 511 aa), DM41_RS31925 (WP_027790708.1, 399 aa), DM41_RS34100 (WP_027791086.1, 488 aa), DM41_RS34235 (WP_027791106.1, 507 aa), DM41_RS35200 (WP_027791259.1, 508 aa), DM41_RS35745 (WP_027791351.1, 494 aa), DM41_RS36275 (WP_027791444.1, 495 aa), DM41_RS36405 (WP_027791470.1, 494 aa), DM41_RS37170 (WP_027791598.1, 448 aa), DM41_RS38310 (WP_027791794.1, 477 aa), DM41_RS38470 (WP_049116771.1, 490 aa), DM41_RS38785 (WP_027791875.1, 473 aa), DM41_RS39195 (WP_027789322.1, 463 aa)
  L-2-aminoadipate + 2-oxoglutarate = 2-oxoadipate + L-glutamate
- LysX, LysW-2-aminoadipate ligase (COG0189; EC 6.3.2.43): DM41_RS05710 (WP_027789051.1, 318 aa)
  [amino-group carrier protein]-C-terminal-L-glutamate + L-2-aminoadipate + ATP = [amino-group carrier protein]-C-terminal-N-(1,4-dicarboxybutan-1-yl)-L-glutamine + ADP + phosphate + H(+)
- Lys2b, 2-aminoadipate reductase (COG3320; EC 1.2.1.31): DM41_RS36180 (WP_021164053.1, 403 aa)
  (1) (S)-2-amino-6-oxohexanoate + NADP(+) + H2O = L-2-aminoadipate + NADPH + 2 H(+). (2) (S)-2-amino-6-oxohexanoate + NAD(+) + H2O = L-2-aminoadipate + NADH + 2 H(+)
- Saccharopine reductase, EC 1.5.1.10 (COG1748): DM41_RS17615 (WP_011352168.1, 366 aa)
